L-arginine degradation via ADI pathway in Cutibacterium porci

Class: Amino-acid degradation. Proteins placed by automatic annotation (unreviewed entries).

Sub-pathway: carbamoyl phosphate from L-arginine
Step 1 of 2: arginine deiminase (EC 3.5.3.6). Genes: arcA (FYJ43_11945, A0A7K0J9Q8)
  L-arginine + H2O = L-citrulline + NH4(+) [RHEA:19597]
